# RNA processing > RNA modification > tRNA methylation

Organism: Helianthus annuus
Source: MapMan bin assignment (PLAZA 5.0)

RNA processing > RNA modification > tRNA methylation > TRM6-TRM61 tRNA adenosine-methyltransferase complex (2):
HanXRQChr09g0255001, HanXRQChr14g0430231

RNA processing > RNA modification > tRNA methylation > tRNA guanosine-methyltransferase (TRM5) (3):
HanXRQChr10g0317371, HanXRQChr11g0331971, HanXRQChr12g0355841

RNA processing > RNA modification > tRNA methylation > tRNA guanosine-methyltransferase (TRM10) (1):
HanXRQChr16g0515751

RNA processing > RNA modification > tRNA methylation > tRNA adenosine-methyltransferase (TRM13) (1):
- HanXRQChr13g0414441

RNA processing > RNA modification > tRNA methylation > tRNA cytidine-methyltransferase (TRM140) (2):
HanXRQChr08g0234031, HanXRQChr10g0309731

RNA processing > RNA modification > tRNA methylation > TRM7-TRM732/TRM734 tRNA cytidine/guanosine-methyltransferase complex (3):
- HanXRQChr06g0182301
- HanXRQChr14g0439111
- HanXRQChr06g0167991

RNA processing > RNA modification > tRNA methylation > TRM8-TRM82 tRNA guanosine-methyltransferase complex (4):
- HanXRQChr04g0118961
- HanXRQChr09g0275211
- HanXRQChr07g0193381
- HanXRQChr14g0440281

RNA processing > RNA modification > tRNA methylation > TRM9-TRM112 tRNA uridine-methyltransferase complex (4):
- HanXRQChr07g0194691
- HanXRQChr02g0043751
- HanXRQChr03g0069311
- HanXRQChr04g0126451

RNA processing > RNA modification > tRNA methylation > TRM11-TRM112 tRNA guanosine-methyltransferase complex (4):
HanXRQChr03g0065771, HanXRQChr03g0069311, HanXRQChr04g0126451, HanXRQChr07g0194691

RNA processing > RNA modification > tRNA methylation > tRNA guanosine-methyltransferase (TRM1) (3):
HanXRQChr09g0264801, HanXRQChr14g0452431, HanXRQChr15g0489031

RNA processing > RNA modification > tRNA methylation > tRNA uridine-methyltransferase (TRM2) (2):
- HanXRQChr04g0095951
- HanXRQChr13g0403491

RNA processing > RNA modification > tRNA methylation > tRNA guanosine-methyltransferase (TRM3) (1):
HanXRQChr16g0504541

RNA processing > RNA modification > tRNA methylation > tRNA cytidine-methyltransferase (TRM4) (1):
HanXRQChr07g0196311

Identifier: 16.5.7
Parent bin: RNA processing > RNA modification
Child terms with annotated genes: RNA processing > RNA modification > tRNA methylation > TRM6-TRM61 tRNA adenosine-methyltransferase complex (2); RNA processing > RNA modification > tRNA methylation > tRNA guanosine-methyltransferase (TRM5) (3); RNA processing > RNA modification > tRNA methylation > tRNA guanosine-methyltransferase (TRM10) (1); RNA processing > RNA modification > tRNA methylation > tRNA adenosine-methyltransferase (TRM13) (1); RNA processing > RNA modification > tRNA methylation > tRNA cytidine-methyltransferase (TRM140) (2); RNA processing > RNA modification > tRNA methylation > TRM7-TRM732/TRM734 tRNA cytidine/guanosine-methyltransferase complex (3); RNA processing > RNA modification > tRNA methylation > TRM8-TRM82 tRNA guanosine-methyltransferase complex (4); RNA processing > RNA modification > tRNA methylation > TRM9-TRM112 tRNA uridine-methyltransferase complex (4); RNA processing > RNA modification > tRNA methylation > TRM11-TRM112 tRNA guanosine-methyltransferase complex (4); RNA processing > RNA modification > tRNA methylation > tRNA guanosine-methyltransferase (TRM1) (3); RNA processing > RNA modification > tRNA methylation > tRNA uridine-methyltransferase (TRM2) (2); RNA processing > RNA modification > tRNA methylation > tRNA guanosine-methyltransferase (TRM3) (1); RNA processing > RNA modification > tRNA methylation > tRNA cytidine-methyltransferase (TRM4) (1)
